One subsystem of 1852364.3 (emmamglass/ProbioticsAndWomensHealth), a genome-scale metabolic model of Enterococcus timonensis: 11 reactions and 15 genes.
The model file names no subsystems; reactions are grouped by the subsystem or pathway that their identifiers have in BiGG, VMH, KEGG or MetaCyc, so a group may be only a fragment of its pathway.
The model names genes by KEGG entries, such as efn:DENG_01734. These are probably homologs, not this organism's own genes.

1. ATP:shikimate 3-phosphotransferase, EC 2.7.1.71
   Shikimate + ATP <-> 3-phosphoshikimate + ADP + H+  (cytosol)
   Genes: efn:DENG_01734 or scn:Solca_4416

2. 3-Phosphoshikimate 1-Carboxyvinyltransferase, EC 2.5.1.19
   Phosphoenolpyruvate + 3-phosphoshikimate -> Phosphate + 5-O--1-Carboxyvinyl-3-phosphoshikimate  (cytosol)
   Genes: een:BBD30_05545 or ega:AL523_13620

3. Chorismate Synthase, EC 4.2.3.5
   5-O--1-Carboxyvinyl-3-phosphoshikimate -> Chorismate + Phosphate  (cytosol)
   Genes: ehr:EHR_02975

4. L-Arogenate hydro-lyase (decarboxylating), EC 4.2.1.51, 4.2.1.91
   Pretyrosine + H+ -> L-Phenylalanine + H2O + CO2  (cytosol)
   Genes: nen:NCHU2750_06930 or pru:PRU_0284 or vfm:VFMJ11_1348 or bbay:A4V04_08065

5. ANPRT, EC 2.4.2.18
   Anthranilate + PRPP -> N-5-phosphoribosyl-anthranilate + PPi + H+  (cytosol)
   Genes: daa:AKL17_1428

6. Shikimate 5-Dehydrogenase, EC 1.1.1.25, 1.1.1.282
   NADP + Shikimate <-> 3-Dehydroshikimate + NADPH + H+  (cytosol)
   Genes: scg:SCI_1333

7. 3-DEHYDROQUINATE-DEHYDRATASE-RXN, EC 4.2.1.10
   5-Dehydroquinate <-> H2O + 3-Dehydroshikimate  (cytosol)
   Genes: byl:A4V09_02730

8. L-arogenate:2-oxoglutarate aminotransferase, EC 2.6.1.57, 2.6.1.78
   Oxaloacetate + Pretyrosine <-> L-Aspartate + Prephenate  (cytosol)
   Genes: mdv:C5Q96_00430

9. Prephenate Dehydratase, EC 4.2.1.51, 4.2.1.91
   Prephenate + H+ -> Phenylpyruvate + H2O + CO2  (cytosol)
   Genes: nen:NCHU2750_06930 or pru:PRU_0284 or vfm:VFMJ11_1348 or bbay:A4V04_08065

10. Dahpsyn-Rxn.N, EC 2.5.1.54, 4.1.2.15
   H2O + Phosphoenolpyruvate + D-Erythrose4-phosphate -> DAHP + Phosphate  (cytosol)
   Genes: edu:LIU_07950

11. 3-Dehydroquinate-Synthase-Rxn.D, EC 4.2.3.4
   DAHP -> Phosphate + 5-Dehydroquinate  (cytosol)
   Genes: too:C7K38_09550

Genes: efn:DENG_01734, scn:Solca_4416, nen:NCHU2750_06930, pru:PRU_0284, vfm:VFMJ11_1348, bbay:A4V04_08065, daa:AKL17_1428, scg:SCI_1333, mdv:C5Q96_00430, ehr:EHR_02975, byl:A4V09_02730, edu:LIU_07950, een:BBD30_05545, ega:AL523_13620, too:C7K38_09550

Subsystem: Phenylalanine, tyrosine and tryptophan biosynthesis